Organism: Parasphingopyxis marina. Proteins placed by automatic annotation (unreviewed entries).

Sub-pathway: CoA from (R)-pantothenate
Step 1 of 5: pantothenate kinase (EC 2.7.1.33). Genes: coaX (H6P80_08175, A0A842HWV6)
  (R)-pantothenate + ATP = (R)-4'-phosphopantothenate + ADP + H(+) [RHEA:16373]
Step 3 of 5: phosphopantothenoylcysteine decarboxylase (EC 4.1.1.36); phosphopantothenate--cysteine ligase (CTP) (EC 6.3.2.5). Genes: coaBC (H6P80_07830, A0A842HYU8)
  N-[(R)-4-phosphopantothenoyl]-L-cysteine + H(+) = (R)-4'-phosphopantetheine + CO2 [RHEA:16793]
  (R)-4'-phosphopantothenate + L-cysteine + CTP = N-[(R)-4-phosphopantothenoyl]-L-cysteine + CMP + diphosphate + H(+) [RHEA:19397]
Step 4 of 5: pantetheine-phosphate adenylyltransferase (EC 2.7.7.3). Genes: coaD (H6P80_11640, A0A842I0U1)
  (R)-4'-phosphopantetheine + ATP + H(+) = 3'-dephospho-CoA + diphosphate [RHEA:19801]
Step 5 of 5: dephospho-CoA kinase (EC 2.7.1.24). Genes: coaE (H6P80_01460, A0A842HV14)
  3'-dephospho-CoA + ATP = ADP + CoA + H(+) [RHEA:18245]

Pathway: coenzyme A biosynthesis (cofactor biosynthesis) in Parasphingopyxis marina.
